Betalain biosynthesis in Thielavia terrestris (strain ATCC 38088 / NRRL 8126)
Subsystem of Path2Models BMID000000142304, a genome-scale metabolic model of Thielavia terrestris (strain ATCC 38088 / NRRL 8126). It holds 1 reaction and 1 gene.
The model assigns no subsystems; reactions are grouped by the KEGG pathway of their KEGG reaction, so a group may be only a fragment of its pathway. Arrows are two-way because the pipeline did not curate directions.

1. S-Adenosyl-L-methionine:catechol O-methyltransferase (MNXR1764_i), EC 2.1.1.6
   H(+) + S-adenosyl-L-homocysteine + 3-methoxytyramine <-> S-adenosyl-L-methionine + dopamine  (intracellular)
   Genes: THITE_2092104
   KEGG R04301